Peptidoglycan biosynthesis in Bythopirellula goksoeyrii

Class: Cell wall biogenesis. Proteins placed by automatic annotation (unreviewed entries).

Member: UDP-N-acetylmuramate dehydrogenase (EC 1.3.1.98). Genes: murB (Pr1d_26540, A0A5B9QEM0)
  UDP-N-acetyl-alpha-D-muramate + NADP(+) = UDP-N-acetyl-3-O-(1-carboxyvinyl)-alpha-D-glucosamine + NADPH + H(+) [RHEA:12248]
Member: undecaprenyldiphospho-muramoylpentapeptide beta-N-acetylglucosaminyltransferase (EC 2.4.1.227). Genes: murG (Pr1d_13870, A0A5B9Q964)
  di-trans,octa-cis-undecaprenyl diphospho-N-acetyl-alpha-D-muramoyl-L-alanyl-D-glutamyl-meso-2,6-diaminopimeloyl-D-alanyl-D-alanine + UDP-N-acetyl-alpha-D-glucosamine = di-trans,octa-cis-undecaprenyl diphospho-[N-acetyl-alpha-D-glucosaminyl-(1->4)]-N-acetyl-alpha-D-muramoyl-L-alanyl-D-glutamyl-meso-2,6-diaminopimeloyl-D-alanyl-D-alanine + UDP + H(+) [RHEA:31227]
